Organism: Mus musculus (translated from human by orthology)

Regulation collected from pathway and interaction resources:
H2-D1 (H-2 class I histocompatibility antigen, D-D alpha chain) acts on [this gene product] [CellTalkDB, Cellinker; PMID 19230061, 21270408, 21559424]
H2-D1 (H-2 class I histocompatibility antigen, alpha chain (Fragment)) acts on [this gene product] [CellTalkDB, Cellinker; PMID 19230061, 21270408, 21559424]
H2-D1 (H-2 class I histocompatibility antigen, D-K alpha chain) acts on [this gene product] [CellTalkDB, Cellinker; PMID 19230061, 21270408, 21559424]
H2-D1 (H-2 class I histocompatibility antigen, D-B alpha chain) acts on [this gene product] [CellTalkDB, Cellinker; PMID 19230061, 21270408, 21559424]
H2-D1 (H-2 class I histocompatibility antigen, D-P alpha chain) acts on [this gene product] [CellTalkDB, Cellinker; PMID 19230061, 21270408, 21559424]
H2-Q10 (H-2 class I histocompatibility antigen, Q10 alpha chain) acts on [this gene product] [CellTalkDB, Cellinker; PMID 19230061, 21270408, 21559424]
H2-Q7 (H-2 class I histocompatibility antigen, Q7 alpha chain) acts on [this gene product] [CellTalkDB, Cellinker; PMID 19230061, 21270408, 21559424]
H2-T5 acts on [this gene product] [CellTalkDB, Cellinker; PMID 19230061, 21270408, 21559424]
Bst2 (Bone marrow stromal antigen 2) acts on [this gene product] [CellPhoneDB, CellTalkDB, ICELLNET, LRdb, Lit-BM-17, connectomeDB2020; PMID 19564354, 20193018]
Boc acts on [this gene product] [Cellinker, Wojtowicz2020; PMID 32822567]
Cd300lb (CMRF35-like molecule 7) acts on [this gene product] [Cellinker, Wojtowicz2020; PMID 32822567]
Ceacam15 (Cell adhesion molecule CEACAM15) acts on [this gene product] [Cellinker, Wojtowicz2020; PMID 32822567]
Ceacam9 acts on [this gene product] [Cellinker, Wojtowicz2020; PMID 32822567]
Fcgrt acts on [this gene product] [Cellinker, Wojtowicz2020; PMID 32822567]
Fgfr4 acts on [this gene product] [Cellinker, Wojtowicz2020; PMID 32822567]
Fstl5 (Follistatin-related protein 5) acts on [this gene product] [Cellinker, Wojtowicz2020; PMID 32822567]
Il23a (Interleukin-23 subunit alpha) acts on [this gene product] [Cellinker, Wojtowicz2020; PMID 32822567]
Kir3dl1 acts on [this gene product] [Cellinker; PMID 32589946]
Kir3dl2 acts on [this gene product] [Cellinker; PMID 32589946]
Mog acts on [this gene product] [Cellinker, Wojtowicz2020; PMID 32822567]
Mpz acts on [this gene product] [Cellinker, Wojtowicz2020; PMID 32822567]
Pilra (Paired immunoglobulin-like type 2 receptor alpha) acts on [this gene product] [Cellinker, Wojtowicz2020; PMID 32822567]
[this gene product] acts on [this gene product] [Cellinker; PMID 32589946]
Tnfrsf12a (Tumor necrosis factor receptor superfamily member 12A) acts on [this gene product] [Cellinker, Wojtowicz2020; PMID 32822567]

Target: Pira13
Identifier: F6PZL4